Organism: Penicillium italicum. Proteins placed by automatic annotation (unreviewed entries).

Sub-pathway: L-cysteine from L-homocysteine and L-serine
Step 1 of 2: cystathionine beta-synthase (EC 4.2.1.22). Genes: PITC_042200 (A0A0A2KDP2)
  L-homocysteine + L-serine = L,L-cystathionine + H2O [RHEA:10112]

Pathway: L-cysteine biosynthesis (amino-acid biosynthesis) in Penicillium italicum.
